L-proline biosynthesis in Burkholderia reimsis

Class: Amino-acid biosynthesis. Proteins placed by automatic annotation (unreviewed entries).

Sub-pathway: L-glutamate 5-semialdehyde from L-glutamate
Step 1 of 2: glutamate 5-kinase (EC 2.7.2.11). Genes: proB (DPV79_29070, A0A365QPH3)
  L-glutamate + ATP = L-glutamyl 5-phosphate + ADP [RHEA:14877]
Step 2 of 2: glutamate-5-semialdehyde dehydrogenase (EC 1.2.1.41). Genes: proA (DPV79_33285, A0A365QKJ4)
  L-glutamate 5-semialdehyde + phosphate + NADP(+) = L-glutamyl 5-phosphate + NADPH + H(+) [RHEA:19541]

Sub-pathway: L-proline from L-glutamate 5-semialdehyde
Step 1 of 1: pyrroline-5-carboxylate reductase (EC 1.5.1.2). Genes: proC (DPV79_39780, A0A365QH37)
  L-proline + NADP(+) = (S)-1-pyrroline-5-carboxylate + NADPH + 2 H(+) [RHEA:14109]
  L-proline + NAD(+) = (S)-1-pyrroline-5-carboxylate + NADH + 2 H(+) [RHEA:14105]
